# Folate biosynthesis - Oncorhynchus nerka (sockeye salmon)
KEGG pathway one00790
Organism: Oncorhynchus nerka (sockeye salmon) (Eukaryotes > Animals > Fishes > other Teleostei)
Projected from a reference pathway through KEGG orthologs, so not all of it need apply to this organism.
Class: Metabolism > Metabolism of cofactors and vitamins

Tetrahydrobiopterin biosynthesis, GTP => BH4 (module M00842, complete in this genome):
(1) GTP => Formamidopyrimidine nucleoside triphosphate. GTP + H2O <=> Formamidopyrimidine nucleoside triphosphate (R00428, EC 3.5.4.16). Catalysed by GTP cyclohydrolase IA: 115113335, 115138249, gch2 (115144069), gch1 (115145869).
(2) Formamidopyrimidine nucleoside triphosphate => 2,5-Diaminopyrimidine nucleoside triphosphate. Formamidopyrimidine nucleoside triphosphate + H2O <=> 2,5-Diaminopyrimidine nucleoside triphosphate + Formate (R05046, EC 3.5.4.16). Catalysed by GTP cyclohydrolase IA: 115113335, 115138249, gch2, gch1.
(3) 2,5-Diaminopyrimidine nucleoside triphosphate <=> 2,5-Diamino-6-(5'-triphosphoryl-3',4'-trihydroxy-2'-oxopentyl)-amino-4-oxopyrimidine (R05048, EC 3.5.4.16). Catalysed by GTP cyclohydrolase IA: 115113335, 115138249, gch2, gch1.
(4) 2,5-Diamino-6-(5'-triphosphoryl-3',4'-trihydroxy-2'-oxopentyl)-amino-4-oxopyrimidine => 7,8-Dihydroneopterin 3'-triphosphate. 7,8-Dihydroneopterin 3'-triphosphate + H2O <=> 2,5-Diamino-6-(5'-triphosphoryl-3',4'-trihydroxy-2'-oxopentyl)-amino-4-oxopyrimidine (R04639, EC 3.5.4.16). Catalysed by GTP cyclohydrolase IA: 115113335, 115138249, gch2, gch1.
(5) 7,8-Dihydroneopterin 3'-triphosphate => 6-Pyruvoyltetrahydropterin. 7,8-Dihydroneopterin 3'-triphosphate <=> 6-Pyruvoyltetrahydropterin + Triphosphate (R04286, EC 4.2.3.12). Catalysed by 6-pyruvoyltetrahydropterin/6-carboxytetrahydropterin synthase: pts (115144577).
(6) 6-Pyruvoyltetrahydropterin => Tetrahydrobiopterin. Tetrahydrobiopterin + 2 NADP+ <=> 6-Pyruvoyltetrahydropterin + 2 NADPH + 2 H+ (R08208, EC 1.1.1.153). Catalysed by sepiapterin reductase: spr (115101201).

Molybdenum cofactor biosynthesis, GTP => molybdenum cofactor (module M00880, complete in this genome):
(1) GTP => (8S)-3',8-Cyclo-7,8-dihydroguanosine 5'-triphosphate. GTP + S-Adenosyl-L-methionine + Reduced acceptor <=> (8S)-3',8-Cyclo-7,8-dihydroguanosine 5'-triphosphate + 5'-Deoxyadenosine + L-Methionine + Acceptor (R09394, EC 4.1.99.22). Catalysed by GTP 3',8-cyclase / cyclic pyranopterin monophosphate synthase: mocs1 (115113430), 115138266.
(2) (8S)-3',8-Cyclo-7,8-dihydroguanosine 5'-triphosphate => Precursor Z. (8S)-3',8-Cyclo-7,8-dihydroguanosine 5'-triphosphate + H2O <=> Precursor Z + Diphosphate (R11372, EC 4.6.1.17). Catalysed by GTP 3',8-cyclase / cyclic pyranopterin monophosphate synthase: mocs1, 115138266.
(3) Precursor Z => Molybdopterin. Precursor Z + 2 Thiocarboxy-[sulfur-carrier protein] <=> Molybdopterin + 2 Sulfur-carrier protein (R09395, EC 2.8.1.12). Catalysed by molybdopterin synthase catalytic subunit: 115127209.
(4) Molybdopterin => Adenylated molybdopterin. ATP + Molybdopterin <=> Diphosphate + Adenylated molybdopterin (R09726, EC 2.7.7.75). Catalysed by gephyrin: 115107906, gphna (115138728), 115139157, 115146762.
(5) Adenylated molybdopterin => Molybdoenzyme molybdenum cofactor. Adenylated molybdopterin + Molybdate <=> Molybdoenzyme molybdenum cofactor + AMP + H2O (R09735, EC 2.10.1.1). Catalysed by gephyrin: 115107906, gphna, 115139157, 115146762.

Tetrahydrofolate biosynthesis, GTP => THF (module M00126, partly present):
(1) GTP => Formamidopyrimidine nucleoside triphosphate. Reaction R00428 (115113335, 115138249, gch2, gch1), as in step 1 of module M00842.
(2) Formamidopyrimidine nucleoside triphosphate => 2,5-Diaminopyrimidine nucleoside triphosphate. Reaction R05046 (115113335, 115138249, gch2, gch1), as in step 2 of module M00842.
(3) 2,5-Diaminopyrimidine nucleoside triphosphate => 2,5-Diamino-6-(5'-triphosphoryl-3',4'-trihydroxy-2'-oxopentyl)-amino-4-oxopyrimidine. Reaction R05048 (115113335, 115138249, gch2, gch1), as in step 3 of module M00842.
(4) 2,5-Diamino-6-(5'-triphosphoryl-3',4'-trihydroxy-2'-oxopentyl)-amino-4-oxopyrimidine => 7,8-Dihydroneopterin 3'-triphosphate. Reaction R04639 (115113335, 115138249, gch2, gch1), as in step 4 of module M00842.
(5) 7,8-Dihydroneopterin 3'-triphosphate => Dihydroneopterin phosphate. Reaction R04638. No gene is listed for this step.
(6) Dihydroneopterin phosphate => 7,8-Dihydroneopterin. Reaction R04621. No gene is listed for this step.
Alternative to steps 5-6: 7,8-Dihydroneopterin 3'-triphosphate => 7,8-Dihydroneopterin. 7,8-Dihydroneopterin 3'-triphosphate + 3 H2O <=> 7,8-Dihydroneopterin + 3 Orthophosphate (R04620, EC 3.1.3.1). Catalysed by alkaline phosphatase: alpi.1 (115108846), alpi.2 (115109012), alp3 (115137747), 115138771, 115143273, 115143274.
(7) 7,8-Dihydroneopterin => 6-(Hydroxymethyl)-7,8-dihydropterin. Reaction R03504. No gene is listed for this step.
(8) 6-(Hydroxymethyl)-7,8-dihydropterin => 6-Hydroxymethyl-7,8-dihydropterin diphosphate. Reaction R03503. No gene is listed for this step.
(9) From the product of step 7: 6-(Hydroxymethyl)-7,8-dihydropterin => Dihydropteroate. Reaction R03066. No gene is listed for this step.
(10) From the product of step 8: 6-Hydroxymethyl-7,8-dihydropterin diphosphate => Dihydropteroate. Reaction R03067. No gene is listed for this step.
(11) Dihydropteroate => Dihydrofolate. ATP + Dihydropteroate + L-Glutamate <=> ADP + Orthophosphate + Dihydrofolate (R02237, EC 6.3.2.17). Catalysed by folylpolyglutamate synthase: fpgs (115118957), 115139864.
(12) Dihydrofolate <=> Tetrahydrofolate. Tetrahydrofolate + NAD+ <=> Dihydrofolate + NADH + H+ (R00936, EC 1.5.1.3). Catalysed by dihydrofolate reductase: 115108967, dhfr (115120120). Alternatively: Tetrahydrofolate + NADP+ <=> Dihydrofolate + NADPH + H+ (R00939, EC 1.5.1.3). Catalysed by dihydrofolate reductase: 115108967, dhfr.

Further reactions:
7,8-Dihydroneopterin 3'-triphosphate => 6-Carboxy-5,6,7,8-tetrahydropterin. 7,8-Dihydroneopterin 3'-triphosphate + H2O <=> 6-Carboxy-5,6,7,8-tetrahydropterin + Acetaldehyde + Triphosphate (R09959, EC 4.1.2.50). Catalysed by 6-pyruvoyltetrahydropterin/6-carboxytetrahydropterin synthase: pts.
Dihydrofolate <=> Folate. Dihydrofolate + NAD+ <=> Folate + NADH + H+ (R02235, EC 1.5.1.3). Catalysed by dihydrofolate reductase: 115108967, dhfr.
Folate => Tetrahydrofolate. Tetrahydrofolate + 2 NAD+ <=> Folate + 2 NADH + 2 H+ (R00937, EC 1.5.1.3). Catalysed by dihydrofolate reductase: 115108967, dhfr.
Tetrahydrofolate <=> THF-L-glutamate. ATP + Tetrahydrofolate + L-Glutamate <=> ADP + Orthophosphate + THF-L-glutamate (R00942, EC 6.3.2.17). Catalysed by folylpolyglutamate synthase: fpgs, 115139864.
Folate => Tetrahydrofolate. Tetrahydrofolate + 2 NADP+ <=> Folate + 2 NADPH + 2 H+ (R00940, EC 1.5.1.3). Catalysed by dihydrofolate reductase: 115108967, dhfr.
Dihydrofolate <=> Folate. Dihydrofolate + NADP+ <=> Folate + NADPH + H+ (R02236, EC 1.5.1.3). Catalysed by dihydrofolate reductase: 115108967, dhfr.
6-Pyruvoyltetrahydropterin => 6-Lactoyl-5,6,7,8-tetrahydropterin. 6-Lactoyl-5,6,7,8-tetrahydropterin + NADP+ <=> 6-Pyruvoyltetrahydropterin + NADPH + H+ (R04285, EC 1.1.1.184, 1.1.1.21). Catalysed by aldehyde reductase: 115106928, 115133187; carbonyl reductase 1: 115101395, 115101396, 115112530, cbr1 (115134204).
6-Lactoyl-5,6,7,8-tetrahydropterin => Tetrahydrobiopterin. Tetrahydrobiopterin + NADP+ <=> 6-Lactoyl-5,6,7,8-tetrahydropterin + NADPH + H+ (R01813, EC 1.1.1.153). Catalysed by sepiapterin reductase: spr.
Tetrahydrobiopterin => 4a-Hydroxytetrahydrobiopterin. L-Phenylalanine + Tetrahydrobiopterin + Oxygen <=> L-Tyrosine + 4a-Hydroxytetrahydrobiopterin (R07211, EC 1.14.16.1). Catalysed by phenylalanine-4-hydroxylase: 115107068, 115133030.
4a-Hydroxytetrahydrobiopterin => Dihydrobiopterin. 4a-Hydroxytetrahydrobiopterin <=> Dihydrobiopterin + H2O (R04734, EC 4.2.1.96). Catalysed by 4a-hydroxytetrahydrobiopterin dehydratase: pcbd1 (115113389), 115136251.
Dihydrobiopterin <=> Tetrahydrobiopterin. Dihydrobiopterin + NADH + H+ <=> Tetrahydrobiopterin + NAD+ (R01793, EC 1.5.1.34). Catalysed by dihydropteridine reductase: 115102633, 115129560, 115130825.
Tetrahydrobiopterin => 4a-Hydroxytetrahydrobiopterin. L-Tyrosine + Tetrahydrobiopterin + Oxygen <=> 3,4-Dihydroxy-L-phenylalanine + 4a-Hydroxytetrahydrobiopterin (R07212, EC 1.14.16.2). Catalysed by tyrosine 3-monooxygenase: th2 (115133706), th (115134621).
Tetrahydrobiopterin => 4a-Hydroxytetrahydrobiopterin. L-Tryptophan + Tetrahydrobiopterin + Oxygen <=> 5-Hydroxy-L-tryptophan + 4a-Hydroxytetrahydrobiopterin (R07213, EC 1.14.16.4). Catalysed by tryptophan 5-monooxygenase: 115111128, 115113690, tph1a (115126650), tph2 (115133981).
Dihydrobiopterin <=> Tetrahydrobiopterin. Dihydrobiopterin + NADPH + H+ <=> Tetrahydrobiopterin + NADP+ (R01794, EC 1.5.1.34). Catalysed by dihydropteridine reductase: 115102633, 115129560, 115130825.
7,8-Dihydrobiopterin => Tetrahydrobiopterin. Tetrahydrobiopterin + NADP+ <=> 7,8-Dihydrobiopterin + NADPH + H+ (R11765, EC 1.5.1.3). Catalysed by dihydrofolate reductase: 115108967, dhfr.
Sepiapterin => 7,8-Dihydrobiopterin. 7,8-Dihydrobiopterin + NADP+ <=> Sepiapterin + NADPH + H+ (R02975, EC 1.1.1.153, 1.1.1.184). Catalysed by sepiapterin reductase: spr; carbonyl reductase 1: 115101395, 115101396, 115112530, cbr1.
6-Pyruvoyltetrahydropterin => 6-(1'-Hydroxy-2'-oxopropyl)-tetrahydropterin. 6-(1'-Hydroxy-2'-oxopropyl)-tetrahydropterin + NADP+ <=> 6-Pyruvoyltetrahydropterin + NADPH + H+ (R11763, EC 1.1.1.153). Catalysed by sepiapterin reductase: spr.
6-(1'-Hydroxy-2'-oxopropyl)-tetrahydropterin => Tetrahydrobiopterin. Tetrahydrobiopterin + NADP+ <=> 6-(1'-Hydroxy-2'-oxopropyl)-tetrahydropterin + NADPH + H+ (R11764, EC 1.1.1.21). Catalysed by aldehyde reductase: 115106928, 115133187.
Molybdoenzyme molybdenum cofactor => Thio-molybdenum cofactor. Molybdoenzyme molybdenum cofactor + L-Cysteine + Reduced acceptor + H+ <=> Thio-molybdenum cofactor + L-Alanine + H2O + Acceptor (R11583, EC 2.8.1.9). Catalysed by molybdenum cofactor sulfurtransferase: 115113373, 115135291.
THF-polyglutamate <=> THF-polyglutamate. ATP + THF-polyglutamate(n) + L-Glutamate <=> ADP + Orthophosphate + THF-polyglutamate(n+1) (R04241, EC 6.3.2.17). Catalysed by folylpolyglutamate synthase: fpgs, 115139864.
THF-polyglutamate => Tetrahydrofolate. THF-polyglutamate + (n-1) H2O <=> Tetrahydrofolate + (n-1) L-Glutamate (R04242, EC 3.4.19.9). Catalysed by gamma-glutamyl hydrolase: 115104551, 115130168, gghl (115140607), zgc:171566 (115143531).

Compounds on the reference map, across all species:
GTP; Tetrahydrofolate; 5-Phospho-alpha-D-ribose 1-diphosphate; 4-Hydroxybenzoate; Chorismate; Glycolaldehyde; Dihydrobiopterin; Tetrahydrobiopterin; Dihydrofolate; Folate; 4-Aminobenzoate; Sepiapterin; Dihydropteroate; 5,6,7,8-Tetrahydromethanopterin; 6-(Hydroxymethyl)-7,8-dihydropterin; 2,5-Diamino-6-(5-phospho-D-ribosylamino)pyrimidin-4(3H)-one; Pyrimidodiazepine; 7,8-Dihydrobiopterin; THF-polyglutamate; 6-Pyruvoyltetrahydropterin; 6-Lactoyl-5,6,7,8-tetrahydropterin; 6-Hydroxymethyl-7,8-dihydropterin diphosphate; 7,8-Dihydroneopterin; 7,8-Dihydroneopterin 3'-triphosphate; Formamidopyrimidine nucleoside triphosphate; 2,5-Diaminopyrimidine nucleoside triphosphate; Molybdopterin; Dihydroneopterin phosphate; Neopterin; 7,8-Dihydromethanopterin; 2,5-Diamino-6-(5'-triphosphoryl-3',4'-trihydroxy-2'-oxopentyl)-amino-4-oxopyrimidine; Biopterin; THF-L-glutamate; 4-Amino-4-deoxychorismate; 4a-Hydroxytetrahydrobiopterin; 7-Cyano-7-carbaguanine; 7-Aminomethyl-7-carbaguanine; Molybdoenzyme molybdenum cofactor; Precursor Z; Tetrahydrosarcinapterin; Adenylated molybdopterin; Guanylyl molybdenum cofactor; 6-Carboxy-5,6,7,8-tetrahydropterin; 7-Carboxy-7-carbaguanine; L-threo-Tetrahydrobiopterin; 4-(beta-D-Ribofuranosyl)aniline 5'-phosphate; N-[(7,8-Dihydropterin-6-yl)methyl]-4-(beta-D-ribofuranosyl)aniline 5'-phosphate; 7,8-Dihydroneopterin 2'-phosphate; 7,8-Dihydroneopterin 2',3'-cyclic phosphate; 5,6,7,8-Tetrahydromonapterin; 7,8-Dihydromonapterin; 7,8-Dihydroxanthopterin; 7,8-Dihydromonapterin 3'-triphosphate; 4-(beta-D-Ribofuranosyl)phenol 5'-phosphate; (8S)-3',8-Cyclo-7,8-dihydroguanosine 5'-triphosphate; Cytidylyl molybdenum cofactor; Thio-molybdenum cofactor; 6-(1'-Hydroxy-2'-oxopropyl)-tetrahydropterin

Modules complete in this genome:
Tetrahydrobiopterin biosynthesis, GTP => BH4 (M00842)
Molybdenum cofactor biosynthesis, GTP => molybdenum cofactor (M00880)

Related pathways:
Purine metabolism; Phenylalanine, tyrosine and tryptophan biosynthesis; One carbon pool by folate
